Alpha-ribazole biosynthesis in Micromonospora craterilacus

Class: Nucleoside biosynthesis. Proteins placed by automatic annotation (unreviewed entries).

Sub-pathway: alpha-ribazole from 5,6-dimethylbenzimidazole
Step 1 of 2: nicotinate-nucleotide--dimethylbenzimidazole phosphoribosyltransferase (EC 2.4.2.21). Genes: cobT (C1I95_25110, A0A2W2ETR8)
  5,6-dimethylbenzimidazole + nicotinate beta-D-ribonucleotide = alpha-ribazole 5'-phosphate + nicotinate + H(+) [RHEA:11196]
